Lysine degradation - Vibrio astriarenae
KEGG pathway vas00310
Organism: Vibrio astriarenae (Prokaryotes > Bacteria > other Gammaproteobacteria > Vibrio)
The steps and any description are KEGG's general ones. This genome's genes are matched to them by orthology.
Class: Metabolism > Amino acid metabolism

[Reactions]
- 5-Aminopentanoate <=> 5-Oxopentanoate. 5-Aminopentanoate + 2-Oxoglutarate <=> 5-Oxopentanoate + L-Glutamate (R02274, EC 2.6.1.48). Catalysed by 4-aminobutyrate aminotransferase / (S)-3-amino-2-methylpropionate transaminase / 5-aminovalerate transaminase: gabT (GT360_08075).
- 5-Oxopentanoate <=> Glutarate. 5-Oxopentanoate + NAD+ + H2O <=> Glutarate + NADH + H+ (R02401, EC 1.2.1.20). Catalysed by succinate-semialdehyde dehydrogenase / glutarate-semialdehyde dehydrogenase: GT360_08070, GT360_19115.
- Crotonoyl-CoA => (S)-3-Hydroxybutanoyl-CoA. (S)-3-Hydroxybutanoyl-CoA <=> Crotonoyl-CoA + H2O (R03026, EC 4.2.1.17). Catalysed by 3-hydroxyacyl-CoA dehydrogenase / enoyl-CoA hydratase / 3-hydroxybutyryl-CoA epimerase: fadJ (GT360_10010); 3-hydroxyacyl-CoA dehydrogenase / enoyl-CoA hydratase / 3-hydroxybutyryl-CoA epimerase / enoyl-CoA isomerase: fadB (GT360_00145).
- (S)-3-Hydroxybutanoyl-CoA <=> Acetoacetyl-CoA. (S)-3-Hydroxybutanoyl-CoA + NAD+ <=> Acetoacetyl-CoA + NADH + H+ (R01975, EC 1.1.1.35). Catalysed by 3-hydroxyacyl-CoA dehydrogenase / enoyl-CoA hydratase / 3-hydroxybutyryl-CoA epimerase: fadJ; 3-hydroxyacyl-CoA dehydrogenase / enoyl-CoA hydratase / 3-hydroxybutyryl-CoA epimerase / enoyl-CoA isomerase: fadB.
- Acetoacetyl-CoA => Acetyl-CoA. 2 Acetyl-CoA <=> CoA + Acetoacetyl-CoA (R00238, EC 2.3.1.9). Catalysed by acetyl-CoA C-acetyltransferase: GT360_18700, GT360_20015.
- L-Lysine <=> D-Lysine (R00460, EC 5.1.1.10). Catalysed by amino-acid racemase: GT360_09140.
- (R)-2-Hydroxyglutarate <=> 2-Oxoglutarate (R13036, EC 1.1.-.-). Catalysed by (R)-2-hydroxyglutarate dehydrogenase: GT360_05670.
- [Dihydrolipoyllysine-residue succinyltransferase] S-glutaryldihydrolipoyllysine => Glutaryl-CoA. Glutaryl-CoA + Enzyme N6-(dihydrolipoyl)lysine <=> CoA + [Dihydrolipoyllysine-residue succinyltransferase] S-glutaryldihydrolipoyllysine (R02571, EC 2.3.1.61). Catalysed by 2-oxoglutarate dehydrogenase E2 component (dihydrolipoamide succinyltransferase): odhB (GT360_10320).
- Enzyme N6-(dihydrolipoyl)lysine => Enzyme N6-(lipoyl)lysine. Enzyme N6-(dihydrolipoyl)lysine + NAD+ <=> Enzyme N6-(lipoyl)lysine + NADH + H+ (R07618, EC 1.8.1.4). Catalysed by dihydrolipoyl dehydrogenase: lpdA (GT360_12095).
- Cadaverine => 5-Aminopentanal. Cadaverine + 2-Oxoglutarate <=> 5-Aminopentanal + L-Glutamate (R12214, EC 2.6.1.82). Catalysed by putrescine aminotransferase: GT360_08100.
- Acetoacetate + Butanoyl-CoA => Acetoacetyl-CoA. Butanoyl-CoA + Acetoacetate <=> Butanoic acid + Acetoacetyl-CoA (R01365, EC 2.8.3.9). Catalysed by acetate CoA/acetoacetate CoA-transferase alpha subunit: GT360_18705; acetate CoA/acetoacetate CoA-transferase beta subunit: GT360_18710.
- D-Lysine <=> 6-Amino-2-oxohexanoate. D-Lysine + 2-Oxo acid <=> 6-Amino-2-oxohexanoate + D-Amino acid (R02851, EC 2.6.1.21). Catalysed by D-alanine transaminase: GT360_06055.
